RNA biosynthesis > transcriptional regulation > transcription factor (TUB)
Chenopodium quinoa, MapMan bin assignment (PLAZA 5.0)

Identifier: 15.5.21
Parent bin: RNA biosynthesis > transcriptional regulation

Genes assigned to this bin (10):
- AUR62004066
- AUR62007579
- AUR62026708
- AUR62042786
- LOC110692148 (tubby-like protein 8)
- LOC110697829 (tubby-like F-box protein 3)
- LOC110709944 (tubby-like F-box protein 3)
- LOC110713231 (tubby-like protein 8)
- LOC110725876 (tubby-like F-box protein 8)
- LOC110737798 (tubby-like F-box protein 7)
